Heme O biosynthesis in Arenimonas fontis

Class: Porphyrin-containing compound metabolism. Proteins placed by automatic annotation (unreviewed entries).

Sub-pathway: heme O from protoheme
Step 1 of 1: heme o synthase (EC 2.5.1.141). Genes: cyoE (F0415_11375, A0A5B2Z7W4)
  heme b + (2E,6E)-farnesyl diphosphate + H2O = Fe(II)-heme o + diphosphate [RHEA:28070]
